Organism: Mycena indigotica. Proteins placed by automatic annotation (unreviewed entries).

Member: ribonucleoside-diphosphate reductase (EC 1.17.4.1). Genes: MIND_01181600 (A0A8H6S678)
  a 2'-deoxyribonucleoside 5'-diphosphate + [thioredoxin]-disulfide + H2O = a ribonucleoside 5'-diphosphate + [thioredoxin]-dithiol [RHEA:23252]

Pathway: DNA replication (genetic information processing) in Mycena indigotica.
